A KEGG organism pathway
Organism: Aliarcobacter thereius (Prokaryotes > Bacteria > Campylobacterota > Aliarcobacter)
Projected from a reference pathway through KEGG orthologs, so not all of it need apply to this organism.

Reaction sequence 1 (genes listed for only part of it):
1. D-Glucose 1-phosphate => dTDP-glucose. Reaction R02328. No gene is listed for this step.
2. dTDP-glucose => dTDP-4-oxo-6-deoxy-D-glucose. dTDP-glucose <=> dTDP-4-oxo-6-deoxy-D-glucose + H2O (R06513, EC 4.2.1.46). Catalysed by dTDP-glucose 4,6-dehydratase: ATH_1040.
3. dTDP-4-oxo-6-deoxy-D-glucose <=> dTDP-4-dehydro-beta-L-rhamnose (R06514, EC 5.1.3.13). Catalysed by dTDP-4-dehydrorhamnose 3,5-epimerase: ATH_1043.
4. dTDP-4-dehydro-beta-L-rhamnose => dTDP-L-rhamnose. dTDP-L-rhamnose + NADP+ <=> dTDP-4-dehydro-beta-L-rhamnose + NADPH + H+ (R02777, EC 1.1.1.133). Catalysed by dTDP-4-dehydrorhamnose reductase: ATH_1042.

Further reactions:
D-Glucose 1-phosphate <=> D-Glucose 6-phosphate (R08639, EC 5.4.2.2). Catalysed by phosphomannomutase / phosphoglucomutase: ATH_1104.
1D-myo-Inositol 3-phosphate => myo-Inositol. 1D-myo-Inositol 3-phosphate + H2O <=> myo-Inositol + Orthophosphate (R01187, EC 3.1.3.25). Catalysed by myo-inositol-1(or 4)-monophosphatase: suhB (ATH_0428), ATH_1434.

The pathway described above: Streptomycin biosynthesis - Aliarcobacter thereius
KEGG pathway athr00521
Class: Metabolism > Biosynthesis of other secondary metabolites
